Organism: Streptococcus pneumoniae D39
Source: SPNE373153Cyc 17.0 (computationally predicted pathway/genome database)

Reaction steps:
1. β-D-glucose 6-phosphate <=> D-fructose 6-phosphate (EC 5.3.1.9)
   enzyme: glucose-6-phosphate isomerase, encoded by pgi (SPD_1897); located in cytoplasm
2. D-fructose 6-phosphate => α-D-mannose-6-phosphate (EC 5.3.1.8)
   enzyme: mannose-6-phosphate isomerase, encoded by manA (SPD_0641); located in cytoplasm
3. α-D-mannose-6-phosphate => α-D-mannose 1-phosphate (EC 5.4.2.8)
   enzyme: phosphoglucomutase/phosphomannomutase family protein, encoded by pgm (SPD_1326); located in cytoplasm
4. H+ + α-D-mannose 1-phosphate + GTP => GDP-α-D-mannose + diphosphate (EC 2.7.7.13)
   enzyme: mannose-1-phosphate guanylyltransferase, encoded by glgC (SPD_1006); located in cytoplasm; evidence: computational, PMID 15189570

Genes (4): pgi, manA, pgm, glgC

Pathway name: GDP-mannose biosynthesis

Identifier: PWY-5659
Pathway class: GDP-sugar Biosynthesis
Evidence: computational
